L-methionine biosynthesis via salvage pathway in Teichococcus aestuarii

Class: Amino-acid biosynthesis. Proteins placed by automatic annotation (unreviewed entries).

Sub-pathway: S-methyl-5-thio-alpha-D-ribose 1-phosphate from S-methyl-5'-thioadenosine (phosphorylase route)
Step 1 of 1: S-methyl-5'-thioadenosine phosphorylase (EC 2.4.2.28). Genes: mtnP (CR165_18475, A0A2U1V033)
  S-methyl-5'-thioadenosine + phosphate = 5-(methylsulfanyl)-alpha-D-ribose 1-phosphate + adenine [RHEA:11852]

Sub-pathway: L-methionine from S-methyl-5-thio-alpha-D-ribose 1-phosphate
Step 1 of 6: S-methyl-5-thioribose-1-phosphate isomerase (EC 5.3.1.23). Genes: mtnA (CR165_00270, A0A2U1V902)
  5-(methylsulfanyl)-alpha-D-ribose 1-phosphate = 5-(methylsulfanyl)-D-ribulose 1-phosphate [RHEA:19989]
  5-deoxy-alpha-D-ribose 1-phosphate = 5-deoxy-D-ribulose 1-phosphate [RHEA:61296]
Step 2 of 6: methylthioribulose 1-phosphate dehydratase (EC 4.2.1.109). Genes: mtnB (CR165_08945, A0A2U1V5Y0)
  5-(methylsulfanyl)-D-ribulose 1-phosphate = 5-methylsulfanyl-2,3-dioxopentyl phosphate + H2O [RHEA:15549]
Step 3 of 6: acireductone synthase (EC 3.1.3.77). Genes: mtnC (CR165_08955, A0A2U1V5W6)
  5-methylsulfanyl-2,3-dioxopentyl phosphate + H2O = 1,2-dihydroxy-5-(methylsulfanyl)pent-1-en-3-one + phosphate [RHEA:21700]
Step 5 of 6: acireductone dioxygenase (Ni(2+)-requiring) (EC 1.13.11.53); acireductone dioxygenase (Fe(2+)-requiring) (EC 1.13.11.54). Genes: mtnD (CR165_08950, A0A2U1V5V7)
  1,2-dihydroxy-5-(methylsulfanyl)pent-1-en-3-one + O2 = 3-(methylsulfanyl)propanoate + CO + formate + 2 H(+) [RHEA:14161]
  1,2-dihydroxy-5-(methylsulfanyl)pent-1-en-3-one + O2 = 4-methylsulfanyl-2-oxobutanoate + formate + 2 H(+) [RHEA:24504]
